Bifidobacterium animalis subsp. lactis KLDS2.0603

Carbohydrate-active enzymes of this genome, by CAZy family (locus or protein name [GenBank protein]).
Taxonomy ID: 1316911
Lineage: cellular organisms; Bacteria; Bacillati; Actinomycetota; Actinomycetes; Bifidobacteriales; Bifidobacteriaceae; Bifidobacterium; Bifidobacterium animalis; Bifidobacterium animalis subsp. lactis
Glycoside Hydrolases (GH) in 39 proteins; GlycosylTransferases (GT) in 33 proteins; Carbohydrate Esterases (CE) in 5 proteins; Carbohydrate-Binding Modules (CBM) in 10 proteins

GH1 (1): U723_00775 [AJC75886.1]
GH2 (2): U723_01365 [AJC75996.1]; U723_02430 [AJC76191.1]
GH3 (3): U723_00240 [AJC75786.1]; U723_05200 [AJC76707.1]; U723_07865 [AJC77201.1]
GH5+CBM10 (1): U723_07350 [AJC77114.1]
GH13 (9): U723_00710 [AJC75873.1]; U723_04835 [AJC76638.1]; U723_07385 [AJC77120.1]; U723_07940 [AJC77215.1]; U723_07975 [AJC77222.1]; U723_08065 [AJC77233.1]; U723_04690 (fragment) [AJC76611.1]; U723_04695 (fragment) [AJC76612.1]; U723_04685 (fragment) [AJC76610.1]
GH25 (2): U723_07695 [AJC77170.1]; U723_07700 [AJC77171.1]
GH30 (2): U723_00265 [AJC75790.1]; U723_07190 [AJC77084.1]
GH32 (1): U723_06305 [AJC76920.1]
GH36 (3): U723_07800 [AJC77189.1]; U723_08075 [AJC77235.1]; U723_08100 [AJC77240.1]
GH42 (2): U723_00270 [AJC75791.1]; U723_02470 [AJC76198.1]
GH43 (1): U723_02610 [AJC76222.1]
GH43+CBM91 (2): U723_02635 [AJC76227.1]; U723_02650 [AJC76230.1]
GH51 (1): U723_00330 [AJC75803.1]
GH77 (2): U723_01890 [AJC76093.1]; U723_07945 [AJC77216.1]
GH94 (1): U723_07205 (fragment) [AJC77087.1]
GH127 (1): U723_08045 [AJC77229.1]
GHnc (1): U723_06950 [AJC77037.1]
GT1 (2): U723_07105 (fragment) [AJC77067.1]; U723_07100 (fragment) [AJC77066.1]
GT2 (16): U723_02505 [AJC76202.1]; U723_02515 [AJC76204.1]; U723_06870 [AJC77022.1]; U723_06970 [AJC77041.1]; U723_06995 [AJC77046.1]; U723_07005 [AJC77048.1]; U723_07010 [AJC77049.1]; U723_07020 [AJC77051.1]; U723_07030 [AJC77053.1]; U723_07055 [AJC77058.1]; U723_07110 [AJC77068.1]; U723_07115 [AJC77069.1]; U723_07660 [AJC77165.1]; U723_07670 [AJC77166.1]; U723_07690 [AJC77169.1]; U723_07740 [AJC77179.1]
GT4 (4): U723_04505 [AJC76576.1]; U723_03125 [AJC76319.1]; U723_04175 [AJC76516.1]; U723_05585 [AJC76779.1]
GT28 (1): U723_06090 [AJC76877.1]
GT35 (1): U723_00385 [AJC75813.1]
GT39 (1): U723_07840 [AJC77197.1]
GT51 (2): U723_01115 [AJC75949.1]; U723_06885 [AJC77025.1]
GT111 (1): U723_07025 [AJC77052.1]
GT119 (2): U723_06095 [AJC76878.1]; U723_00445 [AJC75824.1]
GT127 (1): U723_07015 [AJC77050.1]
GTnc (2): U723_05085 [AJC76685.1]; U723_07035 [AJC77054.1]
CE2 (1): U723_00770 [AJC75885.1]
CE4 (2): U723_00880 [AJC75905.1]; U723_00650 [AJC75862.1]
CE20 (1): U723_02640 [AJC76228.1]
CEnc (1): U723_02385 [AJC76183.1]
CBM23 (2): U723_00065 [AJC75757.1]; U723_00060 (fragment) [AJC75756.1]
CBM48+GH13 (4): U723_04960 [AJC76661.1]; U723_01905 [AJC76096.1]; U723_05050 [AJC76678.1]; U723_07920 [AJC77211.1]
CBM50 (1): U723_06155 [AJC76890.1]